Pathway: Streptomycin biosynthesis - Pseudescherichia vulneris
KEGG pathway pvj00521
Organism: Pseudescherichia vulneris (Prokaryotes > Bacteria > Enterobacteria > Pseudescherichia)
Projected from a reference pathway through KEGG orthologs, so not all of it need apply to this organism.
Only part of this genome's gene assignments is listed here.
Class: Metabolism > Biosynthesis of other secondary metabolites

dTDP-L-Rha biosynthesis, Glc-1P => dTDP-L-Rha (module M00793, complete in this genome)
Step 1: D-Glucose 1-phosphate => dTDP-glucose. dTTP + D-Glucose 1-phosphate <=> Diphosphate + dTDP-glucose (R02328, EC 2.7.7.24). Catalysed by glucose-1-phosphate thymidylyltransferase: rfbA (LMA04_19855).
Step 2: dTDP-glucose => dTDP-4-oxo-6-deoxy-D-glucose. dTDP-glucose <=> dTDP-4-oxo-6-deoxy-D-glucose + H2O (R06513, EC 4.2.1.46). Catalysed by dTDP-glucose 4,6-dehydratase: rfbB (LMA04_19845).
Step 3: dTDP-4-oxo-6-deoxy-D-glucose <=> dTDP-4-dehydro-beta-L-rhamnose (R06514, EC 5.1.3.13). Catalysed by dTDP-4-dehydrorhamnose 3,5-epimerase: rfbC (LMA04_19860).
Step 4: dTDP-4-dehydro-beta-L-rhamnose => dTDP-L-rhamnose. dTDP-L-rhamnose + NADP+ <=> dTDP-4-dehydro-beta-L-rhamnose + NADPH + H+ (R02777, EC 1.1.1.133). Catalysed by dTDP-4-dehydrorhamnose reductase: rfbD (LMA04_19850).

Further reactions
- D-Glucose 1-phosphate <=> D-Glucose 6-phosphate (R08639, EC 5.4.2.2). Catalysed by phosphoglucomutase: pgm (LMA04_06190).
- 1D-myo-Inositol 3-phosphate => myo-Inositol. 1D-myo-Inositol 3-phosphate + H2O <=> myo-Inositol + Orthophosphate (R01187, EC 3.1.3.25). Catalysed by myo-inositol-1(or 4)-monophosphatase: suhB (LMA04_17550).
- D-Glucose => D-Glucose 6-phosphate. ATP + D-Glucose <=> ADP + D-Glucose 6-phosphate (R00299, EC 2.7.1.2). Catalysed by glucokinase: glk (LMA04_18360).

Modules complete in this genome
- dTDP-L-Rha biosynthesis, Glc-1P => dTDP-L-Rha (M00793)
